# Phosphonate and phosphinate metabolism - Thalassomonas actiniarum
KEGG pathway tact00440
Organism: Thalassomonas actiniarum (Prokaryotes > Bacteria > other Gammaproteobacteria > Thalassomonas)
Genes are placed on KEGG's reference pathway by orthology. The organism may not use every step.
Class: Metabolism > Metabolism of other amino acids

[Reactions]
  Phosphonoacetaldehyde => Acetaldehyde. Phosphonoacetaldehyde + H2O <=> Acetaldehyde + Orthophosphate (R00747, EC 3.11.1.1). Catalysed by phosphonoacetaldehyde hydrolase: SG35_029095.
  2-Aminoethylphosphonate => Phosphonoacetaldehyde. 2-Aminoethylphosphonate + Pyruvate <=> Phosphonoacetaldehyde + L-Alanine (R04152, EC 2.6.1.37). Catalysed by 2-aminoethylphosphonate-pyruvate transaminase: phnW (SG35_030695).
  (2-Amino-1-hydroxyethyl)phosphonate => Glycine. (2-Amino-1-hydroxyethyl)phosphonate + Oxygen <=> Glycine + Orthophosphate (R10722, EC 1.13.11.78). Catalysed by 2-amino-1-hydroxyethylphosphonate dioxygenase (glycine-forming): SG35_030080.
